Selenocompound metabolism - Thiosulfatimonas sediminis
KEGG pathway tse00450
Organism: Thiosulfatimonas sediminis (Prokaryotes > Bacteria > other Gammaproteobacteria > Thiosulfatimonas)
Derived from the reference map by orthology, which does not show that the pathway is active here.
Class: Metabolism > Metabolism of other amino acids

## Reactions
- L-Selenocysteine => L-Alanine + Hydrogen selenide. L-Selenocysteine + Reduced acceptor <=> Hydrogen selenide + L-Alanine + Acceptor (R03599, EC 4.4.1.16). Catalysed by cysteine desulfurase / selenocysteine lyase: THMIRHAS_19030.
- L-Selenocystathionine => Selenohomocysteine. L-Selenocystathionine + H2O <=> Selenohomocysteine + Ammonia + Pyruvate (R04941, EC 4.4.1.13). Catalysed by cysteine-S-conjugate beta-lyase: THMIRHAS_24520.
- Selenohomocysteine => L-Selenomethionine. Selenohomocysteine + 5-Methyltetrahydropteroyltri-L-glutamate <=> L-Selenomethionine + Tetrahydropteroyltri-L-glutamate (R09365, EC 2.1.1.13, 2.1.1.14). Catalysed by 5-methyltetrahydrofolate--homocysteine methyltransferase: metH (THMIRHAS_02310); 5-methyltetrahydropteroyltriglutamate--homocysteine methyltransferase: THMIRHAS_17680.
- L-Selenomethionine => Selenomethionyl-tRNA(Met). ATP + L-Selenomethionine + tRNA(Met) <=> AMP + Diphosphate + Selenomethionyl-tRNA(Met) (R04773, EC 6.1.1.10). Catalysed by methionyl-tRNA synthetase: metG (THMIRHAS_14460).
- Selenite => Hydrogen selenide. Hydrogen selenide + 3 NADP+ + 3 H2O <=> Selenite + 3 NADPH + 5 H+ (R03596, EC 1.8.1.9). Catalysed by thioredoxin reductase (NADPH): trxB (THMIRHAS_09470).
- Methylselenic acid => Methaneselenol. 2 NADPH + 2 H+ + Methylselenic acid <=> 2 NADP+ + 2 H2O + Methaneselenol (R09372, EC 1.8.1.9). Catalysed by thioredoxin reductase (NADPH): trxB.
